Enzyme classification > EC_1 oxidoreductases > EC_1.11 oxidoreductase acting on peroxide as acceptor
Marchantia polymorpha, MapMan bin assignment (MapMan store resource 538)

Identifier: 50.1.11
Parent bin: Enzyme classification > EC_1 oxidoreductases

Genes assigned to this bin (1):
- mapoly0059s0017
